Organism: Brassica rapa
Source: MapMan bin assignment (PLAZA 5.0)

Genes assigned to this bin (2):
- BraA08t34975Z
- BraA06t24565Z

MapMan bin: RNA biosynthesis > RNA polymerase II-dependent transcription > transcription initiation > TFIIh basal transcription factor complex > core module > component TFB4
Identifier: 15.3.3.5.1.6
Parent bin: RNA biosynthesis > RNA polymerase II-dependent transcription > transcription initiation > TFIIh basal transcription factor complex > core module
